Organism: Pseudomonas trivialis. Proteins placed by automatic annotation (unreviewed entries).

Sub-pathway: D-glyceraldehyde 3-phosphate and acetaldehyde from 2-deoxy-alpha-D-ribose 1-phosphate
Step 2 of 2: deoxyribose-phosphate aldolase (EC 4.1.2.4). Genes: deoC (AA957_06710, A0A0H5ANR6)
  2-deoxy-D-ribose 5-phosphate = D-glyceraldehyde 3-phosphate + acetaldehyde [RHEA:12821]

Pathway: 2-deoxy-D-ribose 1-phosphate degradation (carbohydrate degradation) in Pseudomonas trivialis.
